Organism: Beta vulgaris subsp. vulgaris
Source: MapMan bin assignment (MapMan store resource 534)

Genes assigned to this bin (1):
- bv4_075330_rjxt

MapMan bin: Protein biosynthesis > translation initiation > Pre-Initiation Complex (PIC) module > eIF2 Met-tRNA binding factor activity > regulatory factor (eIF5C)
Identifier: 17.3.1.2.3
Parent bin: Protein biosynthesis > translation initiation > Pre-Initiation Complex (PIC) module > eIF2 Met-tRNA binding factor activity
